Glyoxylate Metabolism in Sphingomonas panacis DCY99
Subsystem of EMBL GEMs Sphingomonas panacis DCY99, a genome-scale metabolic model of Sphingomonas panacis DCY99. It holds 3 reactions and 4 genes.
The model file names no subsystems; reactions are grouped by the subsystem or pathway that their identifiers have in BiGG, VMH, KEGG or MetaCyc, so a group may be only a fragment of its pathway.

1. Glycerate kinase (GLYCK), EC 2.7.1.31
   ATP + (R)-Glycerate -> 3-Phospho-D-glycerate + ADP + H+  (cytosol)
   Genes: WP_069203703.1

2. Glycolate dehydrogenase (NAD) (GLYCLTDx), EC 1.1.1.79
   Glyoxylate + H+ + Nicotinamide adenine dinucleotide - reduced -> Glycolate + Nicotinamide adenine dinucleotide  (cytosol)
   Genes: WP_069203704.1 or WP_069206468.1 or WP_083224745.1

3. Glycolate dehydrogenase (NADP) (GLYCLTDy), EC 1.1.1.79
   Glyoxylate + H+ + Nicotinamide adenine dinucleotide phosphate - reduced -> Glycolate + Nicotinamide adenine dinucleotide phosphate  (cytosol)
   Genes: WP_069203704.1 or WP_083224745.1